glycolysis IV (plant cytosol)

Organism: Sphagnum fallax
Source: SfallaxCyc enzyme list, placed on PMN pathways by enzyme name (computationally predicted pathway/genome database)

Reactions in order:
1. ATP + β-D-fructofuranose 6-phosphate => H+ + ADP + β-D-fructofuranose 1,6-bisphosphate (EC 2.7.1.11; 6PFRUCTPHOS-RXN)
   enzyme: 6-phosphofructokinase, encoded by Sphfalx05G116600, Sphfalx05G137500, Sphfalx01G071300, Sphfalx07G068400, Sphfalx01G156000, Sphfalx07G086800, Sphfalx16G022000, Sphfalx02G019700, Sphfalx08G047500, Sphfalx02G059200, Sphfalx02G085500, Sphfalx08G098800, Sphfalx09G051800, Sphfalx18G022900, Sphfalx19G083300, Sphfalx12G073800
2. β-D-fructofuranose 6-phosphate + diphosphate => H+ + phosphate + β-D-fructofuranose 1,6-bisphosphate (EC 2.7.1.90; 2.7.1.90-RXN)
   enzyme: diphosphate:fructose-6-phosphate 1-phosphotransferase, encoded by Sphfalx13G022400, Sphfalx10G008200, Sphfalx03G084000, Sphfalx03G098200, Sphfalx11G008000, Sphfalx18G080600
3. β-D-fructofuranose 1,6-bisphosphate <=> glycerone phosphate + D-glyceraldehyde 3-phosphate (EC 4.1.2.13; F16ALDOLASE-RXN)
   enzyme: fructose-bisphosphate aldolase, encoded by Sphfalx06G043400, Sphfalx01G074700, Sphfalx07G007800, Sphfalx01G090700, Sphfalx16G092700, Sphfalx02G099600, Sphfalx02G099900, Sphfalx09G008100, Sphfalx09G032200, Sphfalx10G009300, Sphfalx10G010000, Sphfalx10G010700, Sphfalx18G035300, Sphfalx12G008200, Sphfalx06G007500, Sphfalx05G062900, Sphfalx05G078200
   follows step 1
4. glycerone phosphate <=> D-glyceraldehyde 3-phosphate (EC 5.3.1.1; TRIOSEPISOMERIZATION-RXN)
   enzyme: triose-phosphate isomerase, encoded by Sphfalx06G062700, Sphfalx09G028400, Sphfalx18G017900, Sphfalx04G074400
5. D-glyceraldehyde 3-phosphate + phosphate + NAD+ <=> H+ + 3-phospho-D-glyceroyl phosphate + NADH (EC 1.2.1.12; GAPOXNPHOSPHN-RXN)
   enzyme: glyceraldehyde-3-phosphate dehydrogenase, encoded by Sphfalx05G089700, Sphfalx16G020200, Sphfalx08G008100, Sphfalx16G076000, Sphfalx17G061500, Sphfalx17G066600, Sphfalx19G057100
   follows step 3
6. 3-phospho-D-glyceroyl phosphate + ADP <=> 3-phospho-D-glycerate + ATP (EC 2.7.2.3; PHOSGLYPHOS-RXN)
   enzyme: phosphoglycerate kinase, encoded by Sphfalx06G068300, Sphfalx06G098600, Sphfalx16G055500, Sphfalx08G027500, Sphfalx10G036500, Sphfalx17G044000, Sphfalx12G054000
7. D-glyceraldehyde 3-phosphate + NADP+ + H2O => 2 H+ + 3-phospho-D-glycerate + NADPH (EC 1.2.1.9; 1.2.1.9-RXN)
   enzyme: NADP-dependent glyceraldehyde-3-phosphate dehydrogenase, encoded by Sphfalx17G041200, Sphfalx12G053400, Sphfalx12G091900
   follows step 4
8. 3-phospho-D-glycerate <=> 2-phospho-D-glycerate (EC 5.4.2.12; 3PGAREARR-RXN)
   enzyme: 2,3-bisphosphoglycerate-independent phosphoglycerate mutase, encoded by Sphfalx16G071500, Sphfalx16G071900, Sphfalx09G091400, Sphfalx03G032200, Sphfalx17G084000, Sphfalx11G048200
   follows step 6
9. 2-phospho-D-glycerate <=> phosphoenolpyruvate + H2O (EC 4.2.1.11; 2PGADEHYDRAT-RXN)
   enzyme: enolase, encoded by Sphfalx01G040000, Sphfalx01G040100, Sphfalx15G064600, Sphfalx01G171300, Sphfalx01G183800, Sphfalx02G151400, Sphfalx04G099400
10. H+ + phosphoenolpyruvate + ADP => pyruvate + ATP (EC 2.7.1.40; PEPDEPHOS-RXN)
   enzyme: pyruvate kinase, encoded by Sphfalx06G041600, Sphfalx06G044700, Sphfalx05G091100, Sphfalx07G053900, Sphfalx16G079500, Sphfalx16G083500, Sphfalx16G083800, Sphfalx02G037400, Sphfalx02G043100, Sphfalx08G111100, Sphfalx09G020100, Sphfalx09G024000, Sphfalx17G027500, Sphfalx10G074900, Sphfalx11G075100, Sphfalx04G136100, Sphfalx12G012600, Sphfalx19G044700, Sphfalx05G078000

Genes (92): Sphfalx05G116600, Sphfalx05G137500, Sphfalx01G071300, Sphfalx07G068400, Sphfalx01G156000, Sphfalx07G086800, Sphfalx16G022000, Sphfalx02G019700, Sphfalx08G047500, Sphfalx02G059200, Sphfalx02G085500, Sphfalx08G098800, Sphfalx09G051800, Sphfalx18G022900, Sphfalx19G083300, Sphfalx12G073800, Sphfalx13G022400, Sphfalx10G008200, Sphfalx03G084000, Sphfalx03G098200, Sphfalx11G008000, Sphfalx18G080600, Sphfalx06G043400, Sphfalx01G074700, Sphfalx07G007800, Sphfalx01G090700, Sphfalx16G092700, Sphfalx02G099600, Sphfalx02G099900, Sphfalx09G008100, Sphfalx09G032200, Sphfalx10G009300, Sphfalx10G010000, Sphfalx10G010700, Sphfalx18G035300, Sphfalx12G008200, Sphfalx06G007500, Sphfalx05G062900, Sphfalx05G078200, Sphfalx06G062700, Sphfalx09G028400, Sphfalx18G017900, Sphfalx04G074400, Sphfalx05G089700, Sphfalx16G020200, Sphfalx08G008100, Sphfalx16G076000, Sphfalx17G061500, Sphfalx17G066600, Sphfalx19G057100, Sphfalx06G068300, Sphfalx06G098600, Sphfalx16G055500, Sphfalx08G027500, Sphfalx10G036500, Sphfalx17G044000, Sphfalx12G054000, Sphfalx17G041200, Sphfalx12G053400, Sphfalx12G091900, Sphfalx16G071500, Sphfalx16G071900, Sphfalx09G091400, Sphfalx03G032200, Sphfalx17G084000, Sphfalx11G048200, Sphfalx01G040000, Sphfalx01G040100, Sphfalx15G064600, Sphfalx01G171300, Sphfalx01G183800, Sphfalx02G151400, Sphfalx04G099400, Sphfalx06G041600, Sphfalx06G044700, Sphfalx05G091100, Sphfalx07G053900, Sphfalx16G079500, Sphfalx16G083500, Sphfalx16G083800, Sphfalx02G037400, Sphfalx02G043100, Sphfalx08G111100, Sphfalx09G020100, Sphfalx09G024000, Sphfalx17G027500, Sphfalx10G074900, Sphfalx11G075100, Sphfalx04G136100, Sphfalx12G012600, Sphfalx19G044700, Sphfalx05G078000

Identifier: PWY-1042
Synonyms: glycolysis 4
Pathway class: Glycolysis
Part of: superpathway of cytosolic glycolysis (plants), pyruvate dehydrogenase and TCA cycle
Linked pathways: β-D-fructofuranose 6-phosphate -> sucrose degradation III (sucrose invertase)
Evidence in the reference record: computational

Summary (from the reference record of this pathway):
General Background Glycolysis, which was first studied as a pathway for the utilization of glucose, is one of the components of central metabolism, the other two being the pentose phosphate pathway and the TCA cycle II (plants and fungi). As such, its functioning is essential under all conditions of growth because it produces six (β-D-glucose 6-phosphate, β-D-fructofuranose 6-phosphate, glycerone phosphate, 3-phospho-D-glycerate, phosphoenolpyruvate, and pyruvate) of the 13 precursor metabolites that are the starting materials for the biosynthesis of building blocks for macromolecules and other needed small molecules. Glycolysis can be found, if at least in part, in all organisms. Glycolysis has evolved as a catabolic anaerobic pathway that fulfills two essential functions: i) it oxidizes hexoses to generate ATP, reductants and pyruvate, and ii) it is an amphibolic pathway (pathway that involves both catabolism and anabolism) because it can reversibly produce hexoses from various low-molecular weight molecules. Because various degradation pathways feed into glycolysis at many different points, glycolysis or portions of it run in the forward or reverse direction, depending on the carbon source being utilized, in order to satisfy the cell's need for precursor metabolites. This switching of direction is possible because all but two of the enzymatic reactions comprising glycolysis are reversible, and the conversions catalyzed by the two exceptions are rendered functionally reversible by other enzymes (fructose-1,6-bisphosphatase I and phosphoenolpyruvate synthetase) that catalyze different irreversible reactions flowing in the opposite direction. About This Pathway In plants, glycolysis is the predominant pathway fueling respiration (see TCA cycle I (prokaryotic)) because, unlike animal mitochondria, plant mitochondria rarely respire fatty acids. In plants, this pathway occurs in two different subcellular locations: the cytosol and plastids, which are the sites of sucrose degradation III (sucrose invertase) and starch degradation I, respectively. Whereas the plastidic glycolysis pathway (see glycolysis I (from glucose 6-phosphate)) is identical to the conventional microbial glycolysis, the cytosolic pathway (i.e. this pathway) is slightly modified. These pathways can interact with one another though the action of highly selective transporters present in the inner plastid envelope. In chloroplasts in the dark, as well as in plastids of non-photosynthetic tissues, the primary function of glycolysis I (from glucose 6-phosphate) is the degradation of starch to generate carbon skeletons, reductants and ATP for anabolic pathways such as that of fatty acid biosynthesis initiation I via pyruvate decarboxylation to acetyl CoA. In the cytosol, the same products are generated from the degradation of sucrose. In the cytosol, there are two alternative reactions to the plastidic pathway: EC 2.7.1.90 and EC 1.2.1.9. The former represents an alternative to EC 2.7.1.11; this reaction utilizes diphosphate rather than ATP to convert β-D-fructofuranose 6-phosphate to β-D-fructofuranose 1,6-bisphosphate. The plant cytosol lacks soluble inorganic alkaline pyrophosphatases (PPiases) and, consequently, contains higher concentrations of diphosphate (up to 0.3 mM ). It has been proposed that the utilization of pyrophosphate rather than that of ATP in glycolysis is favored under nutritional Pi deprivation or oxygen deficiency [PMID 15012287]. The latter reaction, EC 1.2.1.9, provides a bypass between D-glyceraldehyde 3-phosphate and 3-phospho-D-glycerate, which allows for their conversion without phosphorylation by a non-phosphorylating glyceraldehyde 3-P dehydrogenase [PMID 15012287, 16927206]. This reaction produces NADPH but not ATP.
